DUSP4: predicted functional interactions
Reactome functional interaction network. Organism: Homo sapiens.

DUSP4 has a predicted functional interaction (classifier score) with DUSP10 (0.89), DUSP16 (0.89), DUSP5 (0.91), DUSP6 (0.97), DUSP7 (0.91), DUSP8 (0.88), MAP2K6 (0.92).